Solyc02g085160.1 targets
Solanum lycopersicum, PlantRegMap

Method: promoter motif matches that lie in conserved elements or pass the FunTFBS conservation filter

Targets with a functional binding site (FunTFBS) (10):
Solyc06g073900.2, Solyc01g090370.1, Solyc05g049950.2, Solyc10g085780.1, Solyc07g007900.1, Solyc03g111320.1, Solyc11g007610.1, Solyc01g099290.2, Solyc01g107350.2, Solyc09g061360.1

Targets with a motif in a conserved element (23):
OFP15, Solyc03g083600.1, Solyc02g083980.2, Solyc04g081440.2, Solyc12g099140.1, Solyc05g016190.2, Solyc10g086490.1, Solyc03g083890.1, IAA16, Solyc12g006580.1, Solyc01g065640.1, Solyc03g063730.2, Solyc07g045210.1, Solyc09g082530.1, Solyc00g113230.1, Solyc08g077330.2, Solyc01g099280.2, Solyc12g033000.1, Solyc09g083060.2, Solyc06g036490.1, Solyc12g009230.1, Solyc05g015420.2, Solyc01g100070.2
